Organism: Kribbella sindirgiensis. Proteins placed by automatic annotation (unreviewed entries).

Sub-pathway: 2,5-dioxopentanoate from D-glucarate
Step 2 of 2: 5-dehydro-4-deoxyglucarate dehydratase (EC 4.2.1.41). Genes: kdgD (E0H50_21715, A0A4R0IDP1)
  5-dehydro-4-deoxy-D-glucarate + H(+) = 2,5-dioxopentanoate + CO2 + H2O [RHEA:24608]

Pathway: D-glucarate degradation (carbohydrate acid metabolism) in Kribbella sindirgiensis.
